One subsystem of EMBL GEMs Kitasatospora purpeofusca NRRL B 1817, a genome-scale metabolic model of Kitasatospora purpeofusca NRRL B 1817: 6 reactions and 12 genes.
The model file names no subsystems; reactions are grouped by the subsystem or pathway that their identifiers have in BiGG, VMH, KEGG or MetaCyc, so a group may be only a fragment of its pathway.

1. Glutamine synthetase, EC 6.3.1.2
   ATP + L-Glutamate + Ammonium → ADP + L-Glutamine + H+ + Phosphate  (cytosol)
   Genes: WP_030394903.1 or (WP_030391550.1 and WP_030391579.1 and WP_051741831.1 and WP_078880699.1)

2. Glutaminase, EC 6.3.5.5
   L-Glutamine + H2O → L-Glutamate + Ammonium  (cytosol)
   Genes: WP_051755539.1 or WP_078880250.1

3. Glutamate Decarboxylase, EC 4.1.1.15
   L-Glutamate + H+ → 4-Aminobutanoate + CO2  (cytosol)
   Genes: WP_030395821.1

4. Glutamate dehydrogenase  NAD, EC 1.4.1.4
   L-Glutamate + H2O + Nicotinamide adenine dinucleotide → 2-Oxoglutarate + H+ + Nicotinamide adenine dinucleotide - reduced + Ammonium  (cytosol)
   Genes: WP_030394292.1

5. Glutamate dehydrogenase (NADP), EC 1.4.1.4
   L-Glutamate + H2O + Nicotinamide adenine dinucleotide phosphate ⇌ 2-Oxoglutarate + H+ + Nicotinamide adenine dinucleotide phosphate - reduced + Ammonium  (cytosol)
   Genes: WP_030392134.1

6. Glutamate synthase (NADPH), EC 1.4.1.13
   2-Oxoglutarate + L-Glutamine + H+ + Nicotinamide adenine dinucleotide phosphate - reduced → 2 L-Glutamate + Nicotinamide adenine dinucleotide phosphate  (cytosol)
   Genes: WP_030391390.1 and WP_030391391.1

Genes: WP_030394903.1, WP_030391550.1, WP_030391579.1, WP_051741831.1, WP_078880699.1, WP_030395821.1, WP_030394292.1, WP_030392134.1, WP_051755539.1, WP_078880250.1, WP_030391390.1, WP_030391391.1

Subsystem: Glutamate metabolism